fatty acid beta-oxidation VI (peroxisome) in Roseitalea porphyridii
Subsystem of Roseitalea-porphyridii (paromita98/RECONSTRUCTION-OF-GENOME-SCALE-METABOLIC-MODEL), a genome-scale metabolic model of Roseitalea porphyridii. It holds 65 reactions and 6 genes.

1. Succinyl-CoA:acetyl-CoA C-acyltransferase (rxn00598_c0), EC 2.3.1.9, 2.3.1.16
   CoA + 3-Oxoadipyl-CoA => Acetyl-CoA + Succinyl-CoA  (cytosol)

2. acetyl-CoA:propanoyl-CoA 2-C-acetyltransferase (rxn00676_c0), EC 2.3.1.9, 2.3.1.16
   Acetyl-CoA + Propionyl-CoA <=> CoA + 2-Methylacetoacetyl-CoA  (cytosol)

3. butanoyl-CoA:acetyl-CoA C-butanoyltransferase (rxn00874_c0), EC 2.3.1.9, 2.3.1.16
   Acetyl-CoA + Butyryl-CoA <=> CoA + 3-Oxohexanoyl-CoA  (cytosol)

4. (S)-Hydroxyhexanoyl-CoA:NAD+ oxidoreductase (rxn03249_c0), EC 1.1.1.35
   NAD + (S)-Hydroxyhexanoyl-CoA <=> H+ + NADH + 3-Oxohexanoyl-CoA  (cytosol)
   Genes: NZ_CP036532_1_2273788_2271812 or NZ_CP036532_1_379299_381452

5. Octanoyl-CoA:acetyl-CoA C-acyltransferase (rxn02680_c0), EC 2.3.1.9, 2.3.1.16
   Acetyl-CoA + Octanoyl-CoA <=> CoA + 3-Oxodecanoyl-CoA  (cytosol)

6. (S)-Hydroxydecanoyl-CoA:NAD+ oxidoreductase (rxn03244_c0), EC 1.1.1.35
   NAD + (S)-Hydroxydecanoyl-CoA <=> H+ + NADH + 3-Oxodecanoyl-CoA  (cytosol)
   Genes: NZ_CP036532_1_2273788_2271812 or NZ_CP036532_1_379299_381452

7. myristoyl-CoA:acetylCoA C-myristoyltransferase (rxn02804_c0), EC 2.3.1.9, 2.3.1.16
   Acetyl-CoA + Myristoyl-CoA <=> CoA + 3-Oxopalmitoyl-CoA  (cytosol)

8. (S)-3-Hydroxyhexadecanoyl-CoA:NAD+ oxidoreductase (rxn03239_c0), EC 1.1.1.35
   NAD + (S)-3-Hydroxyhexadecanoyl-CoA <=> H+ + NADH + 3-Oxopalmitoyl-CoA  (cytosol)
   Genes: NZ_CP036532_1_2273788_2271812 or NZ_CP036532_1_379299_381452

9. Decanoyl-CoA:acetyl-CoA C-acyltransferase (rxn03243_c0), EC 2.3.1.9, 2.3.1.16
   Acetyl-CoA + Decanoyl-CoA <=> CoA + 3-Oxododecanoyl-CoA  (cytosol)

10. (S)-3-Hydroxydodecanoyl-CoA:NAD+ oxidoreductase (rxn03242_c0), EC 1.1.1.35
   NAD + (S)-3-Hydroxydodecanoyl-CoA <=> H+ + NADH + 3-Oxododecanoyl-CoA  (cytosol)
   Genes: NZ_CP036532_1_2273788_2271812 or NZ_CP036532_1_379299_381452

11. Hexanoyl-CoA:acetyl-CoA C-acyltransferase (rxn03248_c0), EC 2.3.1.9, 2.3.1.16
   Acetyl-CoA + Hexanoyl-CoA <=> CoA + 3-Oxooctanoyl-CoA  (cytosol)

12. (S)-Hydroxyoctanoyl-CoA:NAD+ oxidoreductase (rxn03246_c0), EC 1.1.1.35
   NAD + (S)-Hydroxyoctanoyl-CoA <=> H+ + NADH + 3-Oxooctanoyl-CoA  (cytosol)
   Genes: NZ_CP036532_1_2273788_2271812 or NZ_CP036532_1_379299_381452

13. rxn03796 (rxn03796_c0), EC 2.3.1.9, 2.3.1.16
   CoA + Benzoyl acetyl-CoA <=> H+ + Acetyl-CoA + Benzoyl-CoA  (cytosol)

14. Acyl-CoA:acetyl-CoA C-acyltransferase (rxn05831_c0), EC 2.3.1.9, 2.3.1.16
   Acetyl-CoA + Acyl-CoA <=> CoA + 3-Oxoacyl-CoA  (cytosol)

15. (3S)-3-Hydroxyacyl-CoA:NAD+ oxidoreductase (rxn06037_c0), EC 1.1.1.35
   NAD + (S)-3-Hydroxyacyl-CoA <=> H+ + NADH + 3-Oxoacyl-CoA  (cytosol)
   Genes: NZ_CP036532_1_2273788_2271812 or NZ_CP036532_1_379299_381452

16. Lauroyl-CoA:acetyl-CoA C-acyltransferase (rxn06510_c0), EC 2.3.1.9, 2.3.1.16
   Acetyl-CoA + Lauroyl-CoA <=> CoA + 3-Oxotetradecanoyl-CoA  (cytosol)

17. (S)-3-Hydroxytetradecanoyl-CoA:NAD+ oxidoreductase (rxn06777_c0), EC 1.1.1.35
   H+ + NADH + 3-Oxotetradecanoyl-CoA => NAD + (S)-3-Hydroxytetradecanoyl-CoA  (cytosol)
   Genes: NZ_CP036532_1_2273788_2271812 or NZ_CP036532_1_379299_381452

18. (S)-3-Hydroxytetradecanoyl-CoA hydro-lyase (rxn03241_c0), EC 4.2.1.17
   (S)-3-Hydroxytetradecanoyl-CoA <=> H2O + (2E)-Tetradecenoyl-CoA  (cytosol)
   Genes: NZ_CP036532_1_2273782_2271833 or NZ_CP036532_1_379266_381437

19. rxn07681 (rxn07681_c0), EC 2.3.1.9, 2.3.1.16
   Acetyl-CoA + OPC6-CoA <=> CoA + 3-Oxo-OPC8-CoA  (cytosol)

20. rxn07680 (rxn07680_c0), EC 1.1.1.35
   NAD + 3-Hydroxy-OPC8-CoA <=> H+ + NADH + 3-Oxo-OPC8-CoA  (cytosol)
   Genes: NZ_CP036532_1_2273788_2271812 or NZ_CP036532_1_379299_381452

21. rxn07685 (rxn07685_c0), EC 2.3.1.9, 2.3.1.16
   Acetyl-CoA + OPC4-CoA <=> CoA + 3-Oxo-OPC6-CoA  (cytosol)

22. rxn07684 (rxn07684_c0), EC 1.1.1.35
   NAD + 3-Hydroxy-OPC6-CoA <=> H+ + NADH + 3-Oxo-OPC6-CoA  (cytosol)
   Genes: NZ_CP036532_1_2273788_2271812 or NZ_CP036532_1_379299_381452

23. rxn07689 (rxn07689_c0), EC 2.3.1.9, 2.3.1.16
   Acetyl-CoA + (+)-7-Isojasmonic acid CoA <=> CoA + 3-Oxo-OPC4-CoA  (cytosol)

24. rxn07688 (rxn07688_c0), EC 1.1.1.35
   NAD + 3-Hydroxy-OPC4-CoA <=> H+ + NADH + 3-Oxo-OPC4-CoA  (cytosol)
   Genes: NZ_CP036532_1_2273788_2271812 or NZ_CP036532_1_379299_381452

25. rxn07727 (rxn07727_c0), EC 2.3.1.9, 2.3.1.16
   Acetyl-CoA + (4Z,7Z,10Z,13Z,16Z,19Z)-Docosahexaenoyl-CoA <=> CoA + (6Z,9Z,12Z,15Z,18Z,21Z)-3-Oxotetracosahexa-6,9,12,15,18,21-enoyl-CoA  (cytosol)

26. rxn07743 (rxn07743_c0), EC 2.3.1.9, 2.3.1.16
   Acetyl-CoA + (4Z,7Z,10Z,13Z,16Z)-Docosapentaenoyl-CoA <=> CoA + (6Z,9Z,12Z,15Z,18Z)-3-Oxotetracosapenta-6,9,12,15,18-enoyl-CoA  (cytosol)

27. 7-methyl-3-oxo-6-octenoyl-CoA:acetyl-CoA C-acyltransferase (rxn07880_c0), EC 2.3.1.9, 2.3.1.16
   CoA + 7-Methyl-3-oxo-6-octenoyl-CoA <=> Acetyl-CoA + 5-Methylhex-4-enoyl-CoA  (cytosol)

28. 3-methylcrotonyl-CoA:acetyl-CoA C-acyltransferase (rxn07884_c0), EC 2.3.1.9, 2.3.1.16
   CoA + 5-Methyl-3-oxo-4-hexenoyl-CoA <=> H+ + Acetyl-CoA + Dimethylacryloyl-CoA  (cytosol)

29. 3-Hydroxyisopentyl-CoA hydro-lyase (rxn02888_c0), EC 4.2.1.17
   3-Hydroxyisovaleryl-CoA <=> H2O + H+ + Dimethylacryloyl-CoA  (cytosol)
   Genes: NZ_CP036532_1_2273782_2271833 or NZ_CP036532_1_379266_381437

30. (S)-3-Hydroxybutanoyl-CoA:NAD+ oxidoreductase (rxn01451_c0), EC 1.1.1.35
   NAD + (S)-3-Hydroxybutyryl-CoA <=> H+ + NADH + Acetoacetyl-CoA  (cytosol)
   Genes: NZ_CP036532_1_2273788_2271812 or NZ_CP036532_1_379299_381452

31. 3-Hydroxypropionyl-CoA hydro-lyase (rxn02181_c0), EC 4.2.1.17
   3-Hydroxypropanoyl-CoA <=> H2O + Acrylyl-CoA  (cytosol)
   Genes: NZ_CP036532_1_2273782_2271833 or NZ_CP036532_1_379266_381437

32. (S)-3-Hydroxydodecanoyl-CoA hydro-lyase (rxn02911_c0), EC 4.2.1.17
   (S)-3-Hydroxydodecanoyl-CoA <=> H2O + (2E)-Dodecenoyl-CoA  (cytosol)
   Genes: NZ_CP036532_1_2273782_2271833 or NZ_CP036532_1_379266_381437

33. (2S,3S)-3-Hydroxy-2-methylbutanoyl-CoA hydro-liase (rxn02934_c0), EC 4.2.1.17
   2-methyl-3-hydroxy-butyryl-CoA <=> H2O + Tiglyl-CoA  (cytosol)
   Genes: NZ_CP036532_1_2273782_2271833 or NZ_CP036532_1_379266_381437

34. Enoyl-CoA-hydratase-1 (rxn13450_c0), EC 4.2.1.17
   H2O + H+ + Tiglyl-CoA <=> 3-Hydroxy-2-methyl-butyryl-CoA  (cytosol)
   Genes: NZ_CP036532_1_2273782_2271833 or NZ_CP036532_1_379266_381437

35. (S)-3-Hydroxyisobutyryl-CoA hydro-lyase (rxn02949_c0), EC 4.2.1.17
   H2O + Methacrylyl-CoA <=> (S)-3-Hydroxyisobutyryl-CoA  (cytosol)
   Genes: NZ_CP036532_1_2273782_2271833 or NZ_CP036532_1_379266_381437

36. (S)-3-Hydroxyhexadecanoyl-CoA hydro-lyase (rxn03240_c0), EC 4.2.1.17
   (S)-3-Hydroxyhexadecanoyl-CoA <=> H2O + (2E)-Hexadecenoyl-CoA  (cytosol)
   Genes: NZ_CP036532_1_2273782_2271833 or NZ_CP036532_1_379266_381437

37. (S)-Hydroxydecanoyl-CoA hydro-lyase (rxn03245_c0), EC 4.2.1.17
   (S)-Hydroxydecanoyl-CoA <=> H2O + (2E)-Decenoyl-CoA  (cytosol)
   Genes: NZ_CP036532_1_2273782_2271833 or NZ_CP036532_1_379266_381437

38. (S)-Hydroxyoctanoyl-CoA hydro-lyase (rxn03247_c0), EC 4.2.1.17
   (S)-Hydroxyoctanoyl-CoA <=> H2O + (2E)-Octenoyl-CoA  (cytosol)
   Genes: NZ_CP036532_1_2273782_2271833 or NZ_CP036532_1_379266_381437

39. (S)-Hydroxyhexanoyl-CoA hydro-lyase (rxn03250_c0), EC 4.2.1.17
   (S)-Hydroxyhexanoyl-CoA <=> H2O + (2E)-Hexenoyl-CoA  (cytosol)
   Genes: NZ_CP036532_1_2273782_2271833 or NZ_CP036532_1_379266_381437

40. 3alpha,7alpha,24-trihydroxy-5beta-cholestanoyl-CoA:NAD+ oxidoreductase (rxn03287_c0), EC 1.1.1.35
   NAD + 3alpha,7alpha,24-Trihydroxy-5beta-cholestanoyl-CoA <=> H+ + NADH + 3alpha,7alpha-Dihydroxy-5beta-24-oxocholestanoyl-CoA  (cytosol)
   Genes: NZ_CP036532_1_2273788_2271812 or NZ_CP036532_1_379299_381452

41. acetyl-CoA C-acyltransferase, putative / 3-ketoacyl-CoA thiolase, putative (rxn03288_c0), EC 2.3.1.9, 2.3.1.16
   CoA + 3alpha,7alpha-Dihydroxy-5beta-24-oxocholestanoyl-CoA => Propionyl-CoA + Chenodeoxyglycocholoyl-CoA  (cytosol)

42. 3alpha,7alpha,12alpha,24-tetrahydroxy-5beta-cholestanoyl-CoA:NAD+ oxidoreductase (rxn03289_c0), EC 1.1.1.35
   NAD + 3alpha,7alpha,12alpha,24-Tetrahydroxy-5beta-cholestanoyl-CoA <=> H+ + NADH + 3alpha,7alpha,12alpha-Trihydroxy-5beta-24-oxocholestanoyl-CoA  (cytosol)
   Genes: NZ_CP036532_1_2273788_2271812 or NZ_CP036532_1_379299_381452

43. 3alpha,7alpha,12alpha,24-tetrahydroxy-5beta-cholestanoyl-CoA:NAD+ oxidoreductase (rxn15495_c0), EC 1.1.1.35
   NAD + (24R,25R)-3alpha,7alpha,12alpha,24-Tetrahydroxy-5beta-cholestan-26- oyl-CoA <=> H+ + NADH + 3alpha,7alpha,12alpha-Trihydroxy-5beta-24-oxocholestanoyl-CoA  (cytosol)
   Genes: NZ_CP036532_1_2273788_2271812 or NZ_CP036532_1_379299_381452

44. (3S)-3-Hydroxyacyl-CoA:NAD+ oxidoreductase (rxn03860_c0), EC 1.1.1.35
   NAD + (Hydroxymethylphenyl)succinyl-CoA <=> H+ + NADH + Benzoylsuccinyl-CoA  (cytosol)
   Genes: NZ_CP036532_1_2273788_2271812 or NZ_CP036532_1_379299_381452

45. cis-2-Methyl-5-isopropylhexa-2,5-dienoyl-CoA hydro-lyase (rxn04274_c0), EC 4.2.1.17
   H2O + cis-2-Methyl-5-isopropylhexa-2,5-dienoyl-CoA <=> 3-Hydroxy-2,6-dimethyl-5-methylene-heptanoyl-CoA  (cytosol)
   Genes: NZ_CP036532_1_2273782_2271833 or NZ_CP036532_1_379266_381437

46. trans-2-Methyl-5-isopropylhexa-2,5-dienoyl-CoA hydro-lyase (rxn04275_c0), EC 4.2.1.17
   H2O + trans-2-Methyl-5-isopropylhexa-2,5-dienoyl-CoA <=> 3-Hydroxy-2,6-dimethyl-5-methylene-heptanoyl-CoA  (cytosol)
   Genes: NZ_CP036532_1_2273782_2271833 or NZ_CP036532_1_379266_381437

47. (S)-3-hydroxyacyl-CoA:NAD+ oxidoreductase (rxn04750_c0), EC 1.1.1.35
   H+ + NADH + 3-Oxoadipyl-CoA => NAD + (3S)-3-Hydroxyadipyl-CoA  (cytosol)
   Genes: NZ_CP036532_1_2273788_2271812 or NZ_CP036532_1_379299_381452

48. (3S)-3-hydroxyacyl-CoA hydro-lyase (rxn04751_c0), EC 4.2.1.17
   H2O + 5-Carboxy-2-pentenoyl-CoA <=> H+ + (3S)-3-Hydroxyadipyl-CoA  (cytosol)
   Genes: NZ_CP036532_1_2273782_2271833 or NZ_CP036532_1_379266_381437

49. (3S)-3-Hydroxyacyl-CoA hydro-lyase (rxn06216_c0), EC 4.2.1.17
   (S)-3-Hydroxyacyl-CoA <=> H2O + trans-2-Enoyl-CoA  (cytosol)
   Genes: NZ_CP036532_1_2273782_2271833 or NZ_CP036532_1_379266_381437

50. (3R)-3-Hydroxyacyl-CoA hydro-lyase (rxn06347_c0), EC 4.2.1.17
   (R)-3-Hydroxyacyl-CoA <=> H2O + cis-2,3-Dehydroacyl-CoA  (cytosol)
   Genes: NZ_CP036532_1_2273782_2271833 or NZ_CP036532_1_379266_381437

51. rxn07679 (rxn07679_c0), EC 4.2.1.17
   3-Hydroxy-OPC8-CoA <=> H2O + trans-2-Enoyl-OPC8-CoA  (cytosol)
   Genes: NZ_CP036532_1_2273782_2271833 or NZ_CP036532_1_379266_381437

52. rxn07683 (rxn07683_c0), EC 4.2.1.17
   3-Hydroxy-OPC6-CoA <=> H2O + trans-2-Enoyl-OPC6-CoA  (cytosol)
   Genes: NZ_CP036532_1_2273782_2271833 or NZ_CP036532_1_379266_381437

53. rxn07687 (rxn07687_c0), EC 4.2.1.17
   3-Hydroxy-OPC4-CoA <=> H2O + trans-2-Enoyl-OPC4-CoA  (cytosol)
   Genes: NZ_CP036532_1_2273782_2271833 or NZ_CP036532_1_379266_381437

54. 3-hydroxy-5-methylhex-4-enoyl-CoA hydro-lyase (rxn07882_c0), EC 4.2.1.17
   H2O + (2E)-5-Methylhexa-2,4-dienoyl-CoA <=> 3-Hydroxy-5-methylhex-4-enoyl-CoA  (cytosol)
   Genes: NZ_CP036532_1_2273782_2271833 or NZ_CP036532_1_379266_381437

55. 3-hydroxy-5-methylhex-4-enoyl-CoA:NAD+ oxidoreductase (rxn07883_c0), EC 1.1.1.35
   NAD + 3-Hydroxy-5-methylhex-4-enoyl-CoA <=> H+ + NADH + 5-Methyl-3-oxo-4-hexenoyl-CoA  (cytosol)
   Genes: NZ_CP036532_1_2273788_2271812 or NZ_CP036532_1_379299_381452

56. 3-hydroxyacyl-CoA dehydratase (3-hydroxyoctadecanoyl-CoA) (rxn08413_c0), EC 4.2.1.17
   (S)-3-Hydroxyoctadecanoyl-CoA <=> H2O + (2E)-Octadecenoyl-CoA  (cytosol)
   Genes: NZ_CP036532_1_2273782_2271833 or NZ_CP036532_1_379266_381437

57. 3-hydroxyacyl-CoA dehydrogenase (3-oxooctadecanoyl-CoA) (rxn08700_c0), EC 1.1.1.35
   NAD + (S)-3-Hydroxyoctadecanoyl-CoA => H+ + NADH + 3-Oxostearoyl-CoA  (cytosol)
   Genes: NZ_CP036532_1_2273788_2271812 or NZ_CP036532_1_379299_381452

58. 3-ketoacyl-CoA thiolase (rxn08767_c0), EC 2.3.1.9, 2.3.1.16
   CoA + 3-Oxostearoyl-CoA => H+ + Acetyl-CoA + Palmitoyl-CoA  (cytosol)

59. acyl-CoA oxidase (hexadecanoyl-CoA), peroxisomal (rxn09476_c0), EC 1.3.3.6
   O2 + Palmitoyl-CoA => H2O2 + (2E)-Hexadecenoyl-CoA  (cytosol)
   Genes: NZ_CP036532_1_2388507_2387344

60. acyl-CoA oxidase (octadecanoyl-CoA), peroxisomal (rxn09475_c0), EC 1.3.3.6
   H+ + O2 + strcoa => H2O2 + (2E)-Octadecenoyl-CoA  (cytosol)
   Genes: NZ_CP036532_1_2388507_2387344

61. acyl-CoA oxidase (rxn09477_c0), EC 1.3.3.6
   O2 + Myristoyl-CoA => H2O2 + (2E)-Tetradecenoyl-CoA  (cytosol)
   Genes: NZ_CP036532_1_2388507_2387344

62. acyl-CoA oxidase (dodecanoyl-CoA), peroxisomal (rxn09478_c0), EC 1.3.3.6
   O2 + Lauroyl-CoA => H2O2 + (2E)-Dodecenoyl-CoA  (cytosol)
   Genes: NZ_CP036532_1_2388507_2387344

63. acyl-CoA oxidase (decanoyl-CoA), peroxisomal (rxn09479_c0), EC 1.3.3.6
   O2 + Decanoyl-CoA => H2O2 + (2E)-Decenoyl-CoA  (cytosol)
   Genes: NZ_CP036532_1_2388507_2387344

64. Enoyl-CoA hydratase (rxn11152_c0), EC 4.2.1.17
   H2O + H+ + Methacrylyl-CoA <=> 3-Hydroxyisobutyryl-CoA  (cytosol)
   Genes: NZ_CP036532_1_2273782_2271833 or NZ_CP036532_1_379266_381437

65. 3-Hydroxy-2-methylpropanoate:NAD+ oxidoreductase (rxn15510_c0), EC 1.1.1.35
   NAD + (2R)-3-hydroxy-2-methylpropanoate <=> H+ + NADH + (2S)-2-methyl-3-oxopropanoate  (cytosol)
   Genes: NZ_CP036532_1_2273788_2271812 or NZ_CP036532_1_379299_381452 or NZ_CP036532_1_904316_905152

Genes: NZ_CP036532_1_2273788_2271812, NZ_CP036532_1_379299_381452, NZ_CP036532_1_2273782_2271833, NZ_CP036532_1_379266_381437, NZ_CP036532_1_2388507_2387344, NZ_CP036532_1_904316_905152